A KEGG organism pathway
Organism: Endozoicomonas sp. SCSIO W0465 (Prokaryotes > Bacteria > other Gammaproteobacteria > Endozoicomonas)
Projected from a reference pathway through KEGG orthologs, so not all of it need apply to this organism.

## Reaction sequence 1
Step 1: Phosphatidate => CDP-diacylglycerol. CTP + Phosphatidate <=> Diphosphate + CDP-diacylglycerol (R01799, EC 2.7.7.41). Catalysed by phosphatidate cytidylyltransferase: MJO57_17830.
Step 2: CDP-diacylglycerol => Phosphatidylserine. CDP-diacylglycerol + L-Serine <=> CMP + Phosphatidylserine (R01800, EC 2.7.8.8). Catalysed by CDP-diacylglycerol---serine O-phosphatidyltransferase: pssA (MJO57_30310).
Step 3: Phosphatidylserine => Phosphatidylethanolamine. Phosphatidylserine <=> Phosphatidylethanolamine + CO2 (R02055, EC 4.1.1.65). Catalysed by phosphatidylserine decarboxylase: asd (MJO57_00260), asd (MJO57_16935).

## Further reactions
  sn-Glycero-3-phosphocholine => sn-Glycerol 3-phosphate + Choline. sn-Glycero-3-phosphocholine + H2O <=> Choline + sn-Glycerol 3-phosphate (R01030, EC 3.1.4.46). Catalysed by glycerophosphoryl diester phosphodiesterase: MJO57_08800.
  sn-Glycerol 3-phosphate <=> Glycerone phosphate. sn-Glycerol 3-phosphate + NAD+ <=> Glycerone phosphate + NADH + H+ (R00842, EC 1.1.1.94). Catalysed by glycerol-3-phosphate dehydrogenase (NAD(P)+): MJO57_14655.
  1-Acyl-sn-glycerol 3-phosphate => Phosphatidate. Phosphatidate + CoA <=> 1-Acyl-sn-glycerol 3-phosphate + Acyl-CoA (R02241, EC 2.3.1.51). Catalysed by 1-acyl-sn-glycerol-3-phosphate acyltransferase: MJO57_00030.
  sn-Glycerol 3-phosphate <=> Glycerone phosphate. sn-Glycerol 3-phosphate + NADP+ <=> Glycerone phosphate + NADPH + H+ (R00844, EC 1.1.1.94). Catalysed by glycerol-3-phosphate dehydrogenase (NAD(P)+): MJO57_14655.
  sn-Glycerol 3-phosphate <=> Glycerone phosphate. sn-Glycerol 3-phosphate + FAD <=> Glycerone phosphate + FADH2 (R00848, EC 1.1.5.3). Catalysed by glycerol-3-phosphate dehydrogenase: MJO57_22030.
  sn-Glycerol 3-phosphate => 1-Acyl-sn-glycerol 3-phosphate. sn-Glycerol 3-phosphate + Acyl-CoA <=> 1-Acyl-sn-glycerol 3-phosphate + CoA (R00851, EC 2.3.1.15). Catalysed by glycerol-3-phosphate O-acyltransferase: plsB (MJO57_09440).
  sn-Glycero-3-phosphoethanolamine => Ethanolamine + sn-Glycerol 3-phosphate. sn-Glycero-3-phosphoethanolamine + H2O <=> Ethanolamine + sn-Glycerol 3-phosphate (R01470, EC 3.1.4.46). Catalysed by glycerophosphoryl diester phosphodiesterase: MJO57_08800.
  CDP-diacylglycerol => Phosphatidylglycerophosphate. CDP-diacylglycerol + sn-Glycerol 3-phosphate <=> CMP + Phosphatidylglycerophosphate (R01801, EC 2.7.8.5). Catalysed by CDP-diacylglycerol---glycerol-3-phosphate 3-phosphatidyltransferase: pgsA (MJO57_15605).
  Phosphatidylglycerophosphate => Phosphatidylglycerol. Phosphatidylglycerophosphate + H2O <=> Phosphatidylglycerol + Orthophosphate (R02029, EC 3.1.3.27). Catalysed by phosphatidylglycerophosphatase A: MJO57_05045.
  Phosphatidylglycerol => Cardiolipin. 2 Phosphatidylglycerol <=> Cardiolipin + Glycerol (R07390, EC 2.7.8.-). Catalysed by cardiolipin synthase A/B: cls (MJO57_10665).
  Phosphatidylglycerol => Cardiolipin. Phosphatidylglycerol + Phosphatidylethanolamine <=> Cardiolipin + Ethanolamine (R11062, EC 2.7.8.-). Catalysed by cardiolipin synthase C: MJO57_09910.

The pathway described above: Glycerophospholipid metabolism - Endozoicomonas sp. SCSIO W0465
KEGG pathway enw00564
Class: Metabolism > Lipid metabolism

## Modules complete in this genome
  Phosphatidylethanolamine (PE) biosynthesis, PA => PS => PE (M00093)
